# Integrated stress response (ISR) signaling pathway - Xanthomonas phaseoli
KEGG pathway xph04156
Organism: Xanthomonas phaseoli (Prokaryotes > Bacteria > other Gammaproteobacteria > Xanthomonas)
The steps and any description are KEGG's general ones. This genome's genes are matched to them by orthology.
Class: Cellular Processes > Cell growth and death

## Genes
htpG (XppCFBP6546_00440): molecular chaperone HtpG [K04079]
XppCFBP6546P_05145 (XppCFBP6546_05145): ATP-binding protein [K04079]
XppCFBP6546P_09305 (XppCFBP6546_09305): tRNA-Met [K14230]
XppCFBP6546P_15455 (XppCFBP6546_15455): tRNA-Ile [K14230]
XppCFBP6546P_22455 (XppCFBP6546_22455): tRNA-Met [K14230]
dnaK (XppCFBP6546_03825): molecular chaperone DnaK [K04043]
groL (XppCFBP6546_09055): chaperonin GroEL [K04077; EC 5.6.1.7]
